A KEGG organism pathway
Organism: Cyphomyrmex costatus (Eukaryotes > Animals > Insects > Hymenoptera)
The steps and any description are KEGG's general ones. This genome's genes are matched to them by orthology.
Only part of this genome's gene assignments is listed here.

[Reaction sequence 1]
Step 1: L-Glutamate => 4-Aminobutanoate. L-Glutamate <=> 4-Aminobutanoate + CO2 (R00261, EC 4.1.1.15). Catalysed by glutamate decarboxylase: Gad1 (108783076).
Step 2: 4-Aminobutanoate <=> Succinate semialdehyde. 4-Aminobutanoate + 2-Oxoglutarate <=> Succinate semialdehyde + L-Glutamate (R01648, EC 2.6.1.19). Catalysed by 4-aminobutyrate aminotransferase / (S)-3-amino-2-methylpropionate transaminase: Gabat (108780152).
Step 3: Succinate semialdehyde => Succinate. Succinate semialdehyde + NAD+ + H2O <=> Succinate + NADH + H+ (R00713, EC 1.2.1.24). Catalysed by succinate-semialdehyde dehydrogenase: Ssadh (108772443).

[Further reactions]
  L-Glutamate <=> Ammonia + 2-Oxoglutarate. L-Glutamate + NAD+ + H2O <=> 2-Oxoglutarate + Ammonia + NADH + H+ (R00243, EC 1.4.1.3). Catalysed by glutamate dehydrogenase (NAD(P)+): Gdh (108780995).
  L-Glutamine + 2-Oxoglutarate => L-Glutamate. 2 L-Glutamate + NAD+ <=> L-Glutamine + 2-Oxoglutarate + NADH + H+ (R00093, EC 1.4.1.14). Catalysed by glutamate synthase (NADH): 108772057.
  L-Glutamate <=> Ammonia + 2-Oxoglutarate. L-Glutamate + NADP+ + H2O <=> 2-Oxoglutarate + Ammonia + NADPH + H+ (R00248, EC 1.4.1.3). Catalysed by glutamate dehydrogenase (NAD(P)+): Gdh.
  L-Glutamate => L-Glutamine. ATP + L-Glutamate + Ammonia <=> ADP + Orthophosphate + L-Glutamine (R00253, EC 6.3.1.2). Catalysed by glutamine synthetase: Gs2 (108781264).
  L-Glutamine => Ammonia + L-Glutamate. L-Glutamine + H2O <=> L-Glutamate + Ammonia (R00256, EC 3.5.1.2, 6.3.5.5). Catalysed by glutaminase: GLS (108782393); carbamoyl-phosphate synthase / aspartate carbamoyltransferase / dihydroorotase: rudimentary (108781210).
  L-Glutamine => Carbamoyl phosphate. 2 ATP + L-Glutamine + HCO3- + H2O <=> 2 ADP + Orthophosphate + L-Glutamate + Carbamoyl phosphate (R00575, EC 6.3.5.5). Catalysed by carbamoyl-phosphate synthase / aspartate carbamoyltransferase / dihydroorotase: rudimentary.
  L-Glutamine => D-Glucosamine 6-phosphate. L-Glutamine + D-Fructose 6-phosphate <=> L-Glutamate + D-Glucosamine 6-phosphate (R00768, EC 2.6.1.16). Catalysed by glutamine---fructose-6-phosphate transaminase (isomerizing): Gfat2 (108783033).
  L-Glutamine => 5-Phosphoribosylamine. 5-Phosphoribosylamine + Diphosphate + L-Glutamate <=> L-Glutamine + 5-Phospho-alpha-D-ribose 1-diphosphate + H2O (R01072, EC 2.4.2.14). Catalysed by amidophosphoribosyltransferase: 108773812.
  (S)-1-Pyrroline-5-carboxylate <=> L-Glutamate. (S)-1-Pyrroline-5-carboxylate + NAD+ + 2 H2O <=> L-Glutamate + NADH + H+ (R00707, EC 1.2.1.88). Catalysed by 1-pyrroline-5-carboxylate dehydrogenase: P5CDh1 (108778148).
  (S)-1-Pyrroline-5-carboxylate <=> L-Glutamate. (S)-1-Pyrroline-5-carboxylate + NADP+ + 2 H2O <=> L-Glutamate + NADPH + H+ (R00708, EC 1.2.1.88). Catalysed by 1-pyrroline-5-carboxylate dehydrogenase: P5CDh1.
  L-Aspartate <=> Oxaloacetate. L-Aspartate + 2-Oxoglutarate <=> Oxaloacetate + L-Glutamate (R00355, EC 2.6.1.1). Catalysed by aspartate aminotransferase, mitochondrial: Got2 (108777883).
  L-Asparagine => L-Aspartate. L-Asparagine + H2O <=> L-Aspartate + Ammonia (R00485, EC 3.5.1.1). Catalysed by L-asparaginase / beta-aspartyl-peptidase: 108771367.
  L-Aspartate <=> L-Asparagine. ATP + L-Aspartate + L-Glutamine + H2O <=> AMP + Diphosphate + L-Asparagine + L-Glutamate (R00578, EC 6.3.5.4). Catalysed by asparagine synthase (glutamine-hydrolysing): AsnS (108775620).
  L-Aspartate => N6-(1,2-Dicarboxyethyl)-AMP. GTP + IMP + L-Aspartate <=> GDP + Orthophosphate + N6-(1,2-Dicarboxyethyl)-AMP (R01135, EC 6.3.4.4). Catalysed by adenylosuccinate synthase: Adss (108775430).
  N6-(1,2-Dicarboxyethyl)-AMP => Fumarate. N6-(1,2-Dicarboxyethyl)-AMP <=> Fumarate + AMP (R01083, EC 4.3.2.2). Catalysed by adenylosuccinate lyase: Adsl (108779327).
  L-Aspartate => N-Carbamoyl-L-aspartate. Carbamoyl phosphate + L-Aspartate <=> Orthophosphate + N-Carbamoyl-L-aspartate (R01397, EC 2.1.3.2). Catalysed by carbamoyl-phosphate synthase / aspartate carbamoyltransferase / dihydroorotase: rudimentary.

The pathway described above: Alanine, aspartate and glutamate metabolism - Cyphomyrmex costatus
KEGG pathway ccoa00250
Class: Metabolism > Amino acid metabolism

[Modules complete in this genome]
  GABA (gamma-Aminobutyrate) shunt (M00027)
